Amine and polyamine biosynthesis

Organism: Chondrus crispus
Source: Plant Reactome R-CCR-5096066; GO: amine biosynthetic process (GO:0009309)

Inferred computationally, by protein orthology, from the curated rice pathway; names of forms and residue numbers follow that pathway's proteins.

Parent pathway: Metabolism and regulation
Sub-pathways:
- Spermine biosynthesis
- Spermidine biosynthesis
- Allantoin degradation

Participating genes (sub-pathways included) (4): CHC_T00000417001, CHC_T00002455001, CHC_T00002505001, CHC_T00005584001